DUMP biosynthesis in Marinicauda pacifica

Class: Pyrimidine metabolism. Proteins placed by automatic annotation (unreviewed entries).

Sub-pathway: dUMP from dCTP (dUTP route)
Step 2 of 2: dUTP diphosphatase (EC 3.6.1.23). Genes: dut (E5162_13020, A0A4S2HAC4)
  dUTP + H2O = dUMP + diphosphate + H(+) [RHEA:10248]
